Glycolysis in Nonlabens arenilitoris

Class: Carbohydrate degradation. Proteins placed by automatic annotation (unreviewed entries).

Sub-pathway: D-glyceraldehyde 3-phosphate and glycerone phosphate from D-glucose
Step 2 of 4: glucose-6-phosphate isomerase (EC 5.3.1.9). Genes: pgi (BST92_07195, A0A2S7UBU6)
  alpha-D-glucose 6-phosphate = beta-D-fructose 6-phosphate [RHEA:11816]
Step 3 of 4: 6-phosphofructokinase (EC 2.7.1.11). Genes: pfkA (BST92_11530, A0A2S7UG02)
  beta-D-fructose 6-phosphate + ATP = beta-D-fructose 1,6-bisphosphate + ADP + H(+) [RHEA:16109]
Step 4 of 4: fructose-bisphosphate aldolase (EC 4.1.2.13). Genes: BST92_03600 (A0A2S7U9J4)
  beta-D-fructose 1,6-bisphosphate = D-glyceraldehyde 3-phosphate + dihydroxyacetone phosphate [RHEA:14729]

Sub-pathway: D-glyceraldehyde 3-phosphate from glycerone phosphate
Step 1 of 1: triose-phosphate isomerase (EC 5.3.1.1). Genes: tpiA (BST92_09955, A0A2S7UBI3)
  D-glyceraldehyde 3-phosphate = dihydroxyacetone phosphate [RHEA:18585]

Sub-pathway: pyruvate from D-glyceraldehyde 3-phosphate
Step 2 of 5: phosphoglycerate kinase (EC 2.7.2.3). Genes: pgk (BST92_05970, A0A2S7U999)
  (2R)-3-phosphoglycerate + ATP = (2R)-3-phospho-glyceroyl phosphate + ADP [RHEA:14801]
Step 3 of 5: phosphoglycerate mutase (2,3-diphosphoglycerate-dependent) (EC 5.4.2.11); phosphoglycerate mutase (2,3-diphosphoglycerate-independent) (EC 5.4.2.12). Genes: gpmI (BST92_03435, A0A2S7U9F8)
  (2R)-2-phosphoglycerate = (2R)-3-phosphoglycerate [RHEA:15901]
Step 4 of 5: phosphopyruvate hydratase (EC 4.2.1.11). Genes: eno (BST92_02100, A0A2S7U939)
  (2R)-2-phosphoglycerate = phosphoenolpyruvate + H2O [RHEA:10164]
Step 5 of 5: pyruvate kinase (EC 2.7.1.40). Genes: BST92_07050 (A0A2S7U9T9)
  pyruvate + ATP = phosphoenolpyruvate + ADP + H(+) [RHEA:18157]
